NAD metabolism in Vibrio shilonii AK1
Subsystem of AGORA2 Vibrio shilonii AK1, a genome-scale metabolic model of Vibrio shilonii AK1, version 2.01. It holds 16 reactions and 18 genes.

1. L-aspartate oxidase (ASPO1), EC 1.4.3.16
   L-aspartate + H2O + O2 -> Hydrogen peroxide + Ammonium + Oxaloacetate  (cytosol)
   Genes: Vibrio_shilonii_AK1__.RAST.CDS.269

2. L-aspartate oxidase (ASPO5), EC 1.4.3.16
   L-aspartate + Fumarate -> H+ + Iminoaspartate + Succinate  (cytosol)

3. quinolinate synthase (QULNS), EC 4.1.99.-
   Dihydroxyacetone phosphate + Iminoaspartate -> 2 H2O + phosphate + quinolinate(2-)  (cytosol)
   Genes: Vibrio_shilonii_AK1__.RAST.CDS.475

4. Nicotinate-Nucleotide Diphosphorylase (Carboxylating) (NNDPR), EC 2.4.2.19
   2 H+ + 5-Phospho-alpha-D-ribose 1-diphosphate + quinolinate(2-) -> CO2 + Nicotinate D-ribonucleotide + Diphosphate  (cytosol)
   Genes: Vibrio_shilonii_AK1__.RAST.CDS.1255

5. Nicotinate-Nucleotide Adenylyltransferase (NNATr), EC 2.7.7.1, 2.7.7.18
   ATP + H+ + Nicotinate D-ribonucleotide -> Deamino-NAD+ + Diphosphate  (cytosol)
   Genes: Vibrio_shilonii_AK1__.RAST.CDS.3578

6. NAD synthase (nh3) (NADS1), EC 6.3.1.5, 6.3.5.1
   ATP + Deamino-NAD+ + Ammonium -> AMP + H+ + NAD+ + Diphosphate  (cytosol)
   Genes: Vibrio_shilonii_AK1__.RAST.CDS.3577

7. Nicotinate-nucleotide dimethylbenzimidazole phosphoribosyltransferase (NNDMBRT), EC 2.4.2.21
   5,6-Dimethylbenzimidazole + Nicotinate D-ribonucleotide -> N1-(5-Phospho-alpha-D-ribosyl)-5,6-dimethylbenzimidazole + H+ + Nicotinate  (cytosol)
   Genes: Vibrio_shilonii_AK1__.RAST.CDS.3723

8. NAPRTase (NAPRT), EC 2.4.2.11
   H+ + Nicotinate + 5-Phospho-alpha-D-ribose 1-diphosphate -> Nicotinate D-ribonucleotide + Diphosphate  (cytosol)
   Genes: Vibrio_shilonii_AK1__.RAST.CDS.5014

9. Nicotinate D-Ribonucleotide Phosphohydrolase (NT5C), EC 3.1.3.-, 3.1.3.5
   H2O + Nicotinate D-ribonucleotide -> Nicotinate D-ribonucleoside + phosphate  (cytosol)
   Genes: Vibrio_shilonii_AK1__.RAST.CDS.2339 or Vibrio_shilonii_AK1__.RAST.CDS.3350 or Vibrio_shilonii_AK1__.RAST.CDS.225

10. nucleotide phosphatase (NP1_r), EC 2.4.2.1
   H+ + Nicotinate + alpha-D-Ribose 1-phosphate <-> Nicotinate D-ribonucleoside + phosphate  (cytosol)
   Genes: Vibrio_shilonii_AK1__.RAST.CDS.5356 or Vibrio_shilonii_AK1__.RAST.CDS.1816 or Vibrio_shilonii_AK1__.RAST.CDS.2779

11. L-aspartate oxidase (ASPO6), EC 1.4.3.16
   L-aspartate + O2 -> Hydrogen peroxide + H+ + Iminoaspartate  (cytosol)
   Genes: Vibrio_shilonii_AK1__.RAST.CDS.269

12. NAD Kinase (NADK), EC 2.7.1.23
   ATP + NAD+ -> ADP + H+ + NADP+  (cytosol)
   Genes: Vibrio_shilonii_AK1__.RAST.CDS.2460

13. NAD kinase (dTTP) (NADK2), EC 2.7.1.23
   dTTP + NAD+ -> dTDP + H+ + NADP+  (cytosol)
   Genes: Vibrio_shilonii_AK1__.RAST.CDS.2460

14. Purine-Nucleoside Phosphorylase (PNP), EC 2.4.2.-, 2.4.2.1
   phosphate + N-Ribosylnicotinamide <-> H+ + Nicotinamide + alpha-D-Ribose 1-phosphate  (cytosol)
   Genes: Vibrio_shilonii_AK1__.RAST.CDS.2779 or Vibrio_shilonii_AK1__.RAST.CDS.5356 or Vibrio_shilonii_AK1__.RAST.CDS.1816

15. nicotinamidase (NNAM), EC 3.5.1.19
   H2O + Nicotinamide -> Nicotinate + Ammonium  (cytosol)
   Genes: Vibrio_shilonii_AK1__.RAST.CDS.5015

16. NAD(P) transhydrogenase (B-specific) (THD1), EC 1.6.1.1
   NAD+ + NADPH <-> NADH + NADP+  (cytosol)
   Genes: Vibrio_shilonii_AK1__.RAST.CDS.255 or Vibrio_shilonii_AK1__.RAST.CDS.2297 or Vibrio_shilonii_AK1__.RAST.CDS.2296

Genes: Vibrio_shilonii_AK1__.RAST.CDS.269, Vibrio_shilonii_AK1__.RAST.CDS.2460, Vibrio_shilonii_AK1__.RAST.CDS.3577, Vibrio_shilonii_AK1__.RAST.CDS.5014, Vibrio_shilonii_AK1__.RAST.CDS.5015, Vibrio_shilonii_AK1__.RAST.CDS.3578, Vibrio_shilonii_AK1__.RAST.CDS.3723, Vibrio_shilonii_AK1__.RAST.CDS.1255, Vibrio_shilonii_AK1__.RAST.CDS.5356, Vibrio_shilonii_AK1__.RAST.CDS.1816, Vibrio_shilonii_AK1__.RAST.CDS.2779, Vibrio_shilonii_AK1__.RAST.CDS.2339, Vibrio_shilonii_AK1__.RAST.CDS.3350, Vibrio_shilonii_AK1__.RAST.CDS.225, Vibrio_shilonii_AK1__.RAST.CDS.475, Vibrio_shilonii_AK1__.RAST.CDS.255, Vibrio_shilonii_AK1__.RAST.CDS.2297, Vibrio_shilonii_AK1__.RAST.CDS.2296